Lipoprotein biosynthesis (signal peptide cleavage) in Leptobacterium flavescens

Class: Protein modification. Proteins placed by automatic annotation (unreviewed entries).

Other members. Genes: lspA (GWK08_00775, A0A6P0UHN5), lspA (GWK08_13420, A0A6P0UR12)
